Lipoprotein biosynthesis (N-acyl transfer) in Candidatus Methylomirabilis limnetica

Class: Protein modification. Proteins placed by automatic annotation (unreviewed entries).

Member: apolipoprotein N-acyltransferase (EC 2.3.1.269). Genes: lnt (CLG94_12135, A0A2T4TV21)
  N-terminal S-1,2-diacyl-sn-glyceryl-L-cysteinyl-[lipoprotein] + a glycerophospholipid = N-acyl-S-1,2-diacyl-sn-glyceryl-L-cysteinyl-[lipoprotein] + a 2-acyl-sn-glycero-3-phospholipid + H(+) [RHEA:48228]
